Protein homeostasis > autophagy > phagophore expansion > membrane shuttling > ATG9-2-18 membrane-recruiting complex
Allium sativum, MapMan bin assignment (PLAZA 5.0)

Identifier: 19.3.3.5.1
Parent bin: Protein homeostasis > autophagy > phagophore expansion > membrane shuttling
Child terms with annotated genes: Protein homeostasis > autophagy > phagophore expansion > membrane shuttling > ATG9-2-18 membrane-recruiting complex > component ATG9 (1); Protein homeostasis > autophagy > phagophore expansion > membrane shuttling > ATG9-2-18 membrane-recruiting complex > component ATG2 (8); Protein homeostasis > autophagy > phagophore expansion > membrane shuttling > ATG9-2-18 membrane-recruiting complex > component ATG18 (7)

Protein homeostasis > autophagy > phagophore expansion > membrane shuttling > ATG9-2-18 membrane-recruiting complex > component ATG9 (1):
Asa1G02302

Protein homeostasis > autophagy > phagophore expansion > membrane shuttling > ATG9-2-18 membrane-recruiting complex > component ATG2 (8):
- Asa7G03903
- Asa7G03902
- Asa7G05147
- Asa7G00202
- Asa4G00111
- Asa7G05149
- Asa7G05148
- Asa7G03901

Protein homeostasis > autophagy > phagophore expansion > membrane shuttling > ATG9-2-18 membrane-recruiting complex > component ATG18 (7):
Asa2G03954, Asa2G00341, Asa3G01112, Asa5G02582, Asa6G02236, Asa2G03958, Asa5G02587
